Path2Models BMID000000141736: Penicillin and cephalosporin biosynthesis
Organism: Sclerotinia sclerotiorum (strain ATCC 18683 / 1980 / Ss-1)
2 reactions and 2 genes.
The model assigns no subsystems; reactions are grouped by the KEGG pathway of their KEGG reaction, so a group may be only a fragment of its pathway. Arrows are two-way because the pipeline did not curate directions.

1. cephalosporin C:oxygen oxidoreductase (deaminating), EC 1.4.3.3
   NH4(+) + hydrogen peroxide + (7R)-7-(5-carboxy-5-oxopentanamido)cephalosporanate(2-) <-> cephalosporin C(1-) + H2O + dioxygen  (intracellular)
   Genes: SS1G_08525

2. Acyl-CoA:isopenicillin N N-acyltransferase, EC 2.3.1.164
   CoA + L-2-aminoadipate + penicillin <-> isopenicillin N(1-) + H2O + acyl-CoA  (intracellular)
   Genes: SS1G_07191

Genes: SS1G_08525, SS1G_07191